Organism: Magnolia biondii
Source: MapMan bin assignment (PLAZA 5.0)

Genes assigned to this bin (1):
- MBI19_g03558_MAGBIO

MapMan bin: Protein biosynthesis > ribosome biogenesis > small ribosomal subunit (SSU) > SSU processome > pre-40S ribosomal subunit nuclear assembly > UtpB module > assembly factor (UTP12)
Identifier: 17.1.3.2.1.3.3
Parent bin: Protein biosynthesis > ribosome biogenesis > small ribosomal subunit (SSU) > SSU processome > pre-40S ribosomal subunit nuclear assembly > UtpB module
